D-tagatose 6-phosphate degradation in Kosakonia cowanii JCM 10956 = DSM 18146

Class: Carbohydrate metabolism. Proteins placed by automatic annotation (unreviewed entries).

Other members. Genes: BWI95_07095 (A0A807LEV0), gatZ (BWI95_07100, A0A807LHG4)
